N-acetylneuraminate degradation in Mariniphaga sediminis

Class: Amino-sugar metabolism. Proteins placed by automatic annotation (unreviewed entries).

Sub-pathway: D-fructose 6-phosphate from N-acetylneuraminate
Step 5 of 5: glucosamine-6-phosphate deaminase (EC 3.5.99.6). Genes: nagB (D1164_06790, A0A399D3B7)
  alpha-D-glucosamine 6-phosphate + H2O = beta-D-fructose 6-phosphate + NH4(+) [RHEA:12172]
